Lipoprotein biosynthesis (N-acyl transfer) in Myxococcus stipitatus DSM 14675

Class: Protein modification. Proteins placed by automatic annotation (unreviewed entries).

Member: apolipoprotein N-acyltransferase (EC 2.3.1.269). Genes: lnt (MYSTI_00114, L7TZS2)
  N-terminal S-1,2-diacyl-sn-glyceryl-L-cysteinyl-[lipoprotein] + a glycerophospholipid = N-acyl-S-1,2-diacyl-sn-glyceryl-L-cysteinyl-[lipoprotein] + a 2-acyl-sn-glycero-3-phospholipid + H(+) [RHEA:48228]
